L-tryptophan biosynthesis in Microbacterium aurum

Class: Amino-acid biosynthesis. Proteins placed by automatic annotation (unreviewed entries).

Sub-pathway: L-tryptophan from chorismate
Step 2 of 5: anthranilate phosphoribosyltransferase (EC 2.4.2.18). Genes: trpD (BOH66_10860, A0A1P8U980)
  N-(5-phospho-beta-D-ribosyl)anthranilate + diphosphate = 5-phospho-alpha-D-ribose 1-diphosphate + anthranilate [RHEA:11768]
Step 4 of 5: indole-3-glycerol-phosphate synthase (EC 4.1.1.48). Genes: BOH66_10230 (A0A1P8U8W8)
  1-(2-carboxyphenylamino)-1-deoxy-D-ribulose 5-phosphate + H(+) = (1S,2R)-1-C-(indol-3-yl)glycerol 3-phosphate + CO2 + H2O [RHEA:23476]
Step 5 of 5: tryptophan synthase (EC 4.2.1.20). Genes: trpB (BOH66_10235, A0A1P8U8Y6), trpA (BOH66_10240, A0A1P8U8Y8)
  (1S,2R)-1-C-(indol-3-yl)glycerol 3-phosphate + L-serine = D-glyceraldehyde 3-phosphate + L-tryptophan + H2O [RHEA:10532]
